spermine and spermidine degradation I

Organism: Arabidopsis thaliana Ler
Source: LerCyc enzyme list, placed on PMN pathways by enzyme name (computationally predicted pathway/genome database)

Identifier: PWY-6117
Synonyms: polyamine degradation I
Pathway class: Spermine and Spermidine Degradation
Expected taxonomic range: Opisthokonta; Apicomplexa
References: PMID 13678416, 16756494, 15221502, 17371265

Summary (from the reference record of this pathway):
General Background Polyamines such as spermine and spermidine are required for normal cellular function through their interaction with cellular macromolecules. They are critical regulators of cell growth, differentiation and death. Their metabolism is complex and many mechanisms regulate their levels to maintain polyamine homeostasis, including transcriptional, translational and post-translational regulation. Polyamine research has been of particular interest in the development of drugs to treat parasitic infections and cancer. Polyamines are found in all forms of life with the exception of the Methanobacteriales and Halobacteriales orders of archaea. In eukaryotic cells, the three polyamines spermine, spermidine and putrescine are biosynthesized from L-arginine (via L-ornithine) and L-methionine (see pathways spermine biosynthesis, spermidine biosynthesis I and putrescine biosynthesis III). Their degradation has been described as a retroconversion (or counter-conversion) of the biosynthetic process. Reviewed in [PMID 13678416] and [PMID 16756494]. Also see putrescine degradation III. About This Pathway In mammalian cells, the main mechanism for spermine and spermidine degradation involves the use of acetyl-CoA to convert them to N1-acetylated derivatives in the cytosol (a rate-limiting, or regulatory step) controlled by the inducible enzyme spermidine/spermine N1-acetyltransferase. This is followed by oxidation of the N1-acetylated derivatives in perosxisomes by a peroxisomal polyamine oxidase that has a preference for acetylated substrates. In addition, a cytosolic spermine oxidase degrades spermine to spermidine. The 3-aminopropanal formed in this reaction is an intermediate in β-alanine biosynthesis (see β-alanine biosynthesis I and β-alanine biosynthesis). The metabolic fate of 3-acetamidopropanal is unclear, although it may be metabolized within peroxisomes by aldehyde and alcohol dehydrogenases and may give rise to β-alanine via EC 3.5.1.21 (reviewed in [PMID 15221502]). Hydrogen peroxide may be degraded by peroxisomal catalase. In addition to their retroconversion to spermidine or putrescine, the N1-acetylated derivatives are also be exported from normal cells into the extracellular environment, as is putrescine. However, they are found in high concentration inside cancer cells, which links altered polyamine metabolism with carcinogenesis. This is an active field of research. The direct conversion of spermine to spermidine without acetylation, via spermine oxidase, is a more recent discovery and its significance to polyamine metabolism is under investigation. Reviewed in [PMID 13678416, 16756494] and [PMID 17371265].

Steps:
1. acetyl-CoA + spermine => N1-acetylspermine + coenzyme A + H+ (EC 2.3.1.57; RXN-9939)
   no enzyme is linked to this step in the database
2. N1-acetylspermine + dioxygen + H2O => spermidine + 3-acetamidopropanal + hydrogen peroxide (EC 1.5.3.13; RXN-9940)
   no enzyme is linked to this step in the database
3. spermine + dioxygen + H2O => spermidine + 3-aminopropanal + hydrogen peroxide (EC 1.5.3.17, 1.5.3.16; RXN-9015)
   enzyme: spermine oxidase, encoded by GENE-AXX17_AT4G34100, GENE-AXX17_AT2G40480, GENE-AXX17_AT5G13120, GENE-AXX17_AT4G19130, GENE-AXX17_AT3G53560, GENE-AXX17_AT3G14090, GENE-AXX17_AT1G56120, GENE-AXX17_AT1G59480, GENE-AXX17_AT3G10180
4. acetyl-CoA + spermidine => N1-acetylspermidine + H+ + coenzyme A (EC 2.3.1.57; SPERMACTRAN-RXN)
   enzyme: diamine N-acetyltransferase, encoded by GENE-AXX17_AT2G28330, GENE-AXX17_AT2G04000, GENE-AXX17_AT2G28320
   follows step 2
5. N1-acetylspermidine + dioxygen + H2O => putrescine + 3-acetamidopropanal + hydrogen peroxide (EC 1.5.3.13, 1.5.3.17; RXN-12091)
   enzyme: N1-acetylspermidine oxidase, encoded by GENE-AXX17_AT4G34100, GENE-AXX17_AT2G40480, GENE-AXX17_AT5G13120, GENE-AXX17_AT4G19130, GENE-AXX17_AT3G53560, GENE-AXX17_AT3G14090, GENE-AXX17_AT1G56120, GENE-AXX17_AT1G59480, GENE-AXX17_AT3G10180

Genes (12): GENE-AXX17_AT4G34100, GENE-AXX17_AT2G40480, GENE-AXX17_AT5G13120, GENE-AXX17_AT4G19130, GENE-AXX17_AT3G53560, GENE-AXX17_AT3G14090, GENE-AXX17_AT1G56120, GENE-AXX17_AT1G59480, GENE-AXX17_AT3G10180, GENE-AXX17_AT2G28330, GENE-AXX17_AT2G04000, GENE-AXX17_AT2G28320
